Pathway: Histidine metabolism - Aquirufa nivalisilvae
KEGG pathway psez00340
Organism: Aquirufa nivalisilvae (Prokaryotes > Bacteria > Bacteroidota > Aquirufa)
Projected from a reference pathway through KEGG orthologs, so not all of it need apply to this organism.
Class: Metabolism > Amino acid metabolism

Histidine biosynthesis, PRPP => histidine (module M00026, complete in this genome)
(1) 5-Phospho-alpha-D-ribose 1-diphosphate <=> 1-(5-Phospho-D-ribosyl)-ATP. 1-(5-Phospho-D-ribosyl)-ATP + Diphosphate <=> ATP + 5-Phospho-alpha-D-ribose 1-diphosphate (R01071, EC 2.4.2.17). Catalysed by ATP phosphoribosyltransferase: hisG (HME7025_01361).
(2) 1-(5-Phospho-D-ribosyl)-ATP => Phosphoribosyl-AMP. 1-(5-Phospho-D-ribosyl)-ATP + H2O <=> Phosphoribosyl-AMP + Diphosphate (R04035, EC 3.6.1.31). Catalysed by phosphoribosyl-AMP cyclohydrolase / phosphoribosyl-ATP pyrophosphohydrolase: hisI (HME7025_00229).
(3) Phosphoribosyl-AMP => 5-(5-Phospho-D-ribosylaminoformimino)-1-(5-phosphoribosyl)-imidazole-4-carboxamide. Phosphoribosyl-AMP + H2O <=> 5-(5-Phospho-D-ribosylaminoformimino)-1-(5-phosphoribosyl)-imidazole-4-carboxamide (R04037, EC 3.5.4.19). Catalysed by phosphoribosyl-AMP cyclohydrolase / phosphoribosyl-ATP pyrophosphohydrolase: hisI.
(4) 5-(5-Phospho-D-ribosylaminoformimino)-1-(5-phosphoribosyl)-imidazole-4-carboxamide <=> N-(5'-Phospho-D-1'-ribulosylformimino)-5-amino-1-(5''-phospho-D-ribosyl)-4-imidazolecarboxamide (R04640, EC 5.3.1.16). Catalysed by phosphoribosylformimino-5-aminoimidazole carboxamide ribotide isomerase: hisA (HME7025_00231).
(5) N-(5'-Phospho-D-1'-ribulosylformimino)-5-amino-1-(5''-phospho-D-ribosyl)-4-imidazolecarboxamide => D-erythro-1-(Imidazol-4-yl)glycerol 3-phosphate. N-(5'-Phospho-D-1'-ribulosylformimino)-5-amino-1-(5''-phospho-D-ribosyl)-4-imidazolecarboxamide + L-Glutamine <=> D-erythro-1-(Imidazol-4-yl)glycerol 3-phosphate + 1-(5'-Phosphoribosyl)-5-amino-4-imidazolecarboxamide + L-Glutamate (R04558, EC 4.3.2.10). Catalysed by imidazole glycerol-phosphate synthase subunit HisF: hisF (HME7025_00230), HME7025_02496, HME7025_02502; imidazole glycerol-phosphate synthase subunit HisH: hisH (HME7025_00232), HME7025_02497, HME7025_02503.
(6) D-erythro-1-(Imidazol-4-yl)glycerol 3-phosphate => 3-(Imidazol-4-yl)-2-oxopropyl phosphate. D-erythro-1-(Imidazol-4-yl)glycerol 3-phosphate <=> 3-(Imidazol-4-yl)-2-oxopropyl phosphate + H2O (R03457, EC 4.2.1.19). Catalysed by imidazoleglycerol-phosphate dehydratase / histidinol-phosphatase: hisB (HME7025_01271).
(7) 3-(Imidazol-4-yl)-2-oxopropyl phosphate <=> L-Histidinol phosphate. L-Histidinol phosphate + 2-Oxoglutarate <=> 3-(Imidazol-4-yl)-2-oxopropyl phosphate + L-Glutamate (R03243, EC 2.6.1.9). Catalysed by histidinol-phosphate aminotransferase: hisC (HME7025_01359), HME7025_02600.
(8) L-Histidinol phosphate => L-Histidinol. L-Histidinol phosphate + H2O <=> L-Histidinol + Orthophosphate (R03013, EC 3.1.3.15). Catalysed by imidazoleglycerol-phosphate dehydratase / histidinol-phosphatase: hisB.
(9) L-Histidinol => L-Histidinal. L-Histidinol + NAD+ <=> L-Histidinal + NADH + H+ (R03012, EC 1.1.1.23). Catalysed by histidinol dehydrogenase: hisD (HME7025_01360).
(10) L-Histidinal => L-Histidine. L-Histidinal + H2O + NAD+ <=> L-Histidine + NADH + H+ (R01163, EC 1.1.1.23). Catalysed by histidinol dehydrogenase: hisD.

Further reactions
  Imidazole-4-acetaldehyde => Imidazole-4-acetate. Imidazole-4-acetaldehyde + NAD+ + H2O <=> Imidazole-4-acetate + NADH + H+ (R04065, EC 1.2.1.3). Catalysed by aldehyde dehydrogenase (NAD+): HME7025_01485.
  N-Methylhistamine => Methylimidazole acetaldehyde. N-Methylhistamine + H2O + Oxygen <=> Methylimidazole acetaldehyde + Ammonia + Hydrogen peroxide (R04674, EC 1.4.3.4). Catalysed by monoamine oxidase: aofH (HME7025_00382).

Modules complete in this genome
  Histidine biosynthesis, PRPP => histidine (M00026)
